RNA polymerase - Pocillopora damicornis (lace coral)
KEGG pathway pdam03020
Organism: Pocillopora damicornis (lace coral) (Eukaryotes > Animals > other Eumetazoa > Cnidarians)
The steps and any description are KEGG's general ones. This genome's genes are matched to them by orthology.
Class: Genetic Information Processing > Transcription

Genes:
* 113667468: DNA-directed RNA polymerase II subunit RPB2 [K03010; EC 2.7.7.6]
* 113676307: DNA-directed RNA polymerase II subunit RPB1-like [K03006; EC 2.7.7.6]
* 113667562: DNA-directed RNA polymerase II subunit RPB3-like [K03011]
* 113672605: DNA-directed RNA polymerase II subunit RPB11-like [K03008]
* 113679160: LOW QUALITY PROTEIN: DNA-directed RNA polymerase II subunit RPB4-like [K03012]
* 113677536: DNA-directed RNA polymerase II subunit RPB7-like [K03015]
* 113674424: DNA-directed RNA polymerase II subunit RPB9-like [K03017]
* 113672699: uncharacterized protein LOC113672699 [K21987]
* 113677320: DNA-directed RNA polymerase III subunit RPC2-like [K03021; EC 2.7.7.6]
* 113667642: LOW QUALITY PROTEIN: DNA-directed RNA polymerase III subunit RPC1-like [K03018; EC 2.7.7.6]
* 113670677: DNA-directed RNA polymerases I and III subunit RPAC2-like [K03020]
* 113679867: DNA-directed RNA polymerases I and III subunit RPAC1-like [K03027]
* 113672674: LOW QUALITY PROTEIN: DNA-directed RNA polymerase III subunit RPC3-like [K03023]
* 113681901: DNA-directed RNA polymerase III subunit RPC4-like [K03026]
* 113669110: DNA-directed RNA polymerase III subunit RPC5-like isoform X1 [K14721]
* 113670566: DNA-directed RNA polymerase III subunit RPC6-like [K03025]
* 113682288: DNA-directed RNA polymerase III subunit RPC7-like [K03024]
* 113674210: DNA-directed RNA polymerase III subunit RPC8-like [K03022]
* 113677950: DNA-directed RNA polymerase III subunit RPC9-like [K25304]
* 113671994: DNA-directed RNA polymerase III subunit RPC10-like [K03019]
* 113675892: DNA-directed RNA polymerase I subunit RPA2-like [K03002; EC 2.7.7.6]
* 113678428: DNA-directed RNA polymerase I subunit RPA1-like isoform X1 [K02999; EC 2.7.7.6]
* 113676287: DNA-directed RNA polymerase I subunit RPA12-like [K03000]
* 113667638: DNA-directed RNA polymerase I subunit RPA43-like [K03004]
* 113670669: DNA-directed RNA polymerase I subunit RPA49-like [K03005]
* 113683360: DNA-directed RNA polymerases I, II, and III subunit RPABC1-like [K03013]
* 113668806: DNA-directed RNA polymerases I, II, and III subunit RPABC3 [K03016]
